Fatty acid degradation - Micromonas pusilla
KEGG pathway mpp00071
Organism: Micromonas pusilla (Eukaryotes > Plants > Green algae > Mamiellophyceae)
The steps and any description are KEGG's general ones. This genome's genes are matched to them by orthology.
Class: Metabolism > Lipid metabolism

beta-Oxidation (module M00087, complete in this genome)
1) Palmitoyl-CoA => trans-Hexadec-2-enoyl-CoA. Palmitoyl-CoA + FAD <=> trans-Hexadec-2-enoyl-CoA + FADH2 (R01279, EC 1.3.3.6, 1.3.8.7). Catalysed by acyl-CoA oxidase: MICPUCDRAFT_31340, MICPUCDRAFT_50689; acyl-CoA dehydrogenase: MICPUCDRAFT_55837, MICPUCDRAFT_70897.
2) trans-Hexadec-2-enoyl-CoA <=> (S)-3-Hydroxyhexadecanoyl-CoA. (S)-3-Hydroxyhexadecanoyl-CoA <=> trans-Hexadec-2-enoyl-CoA + H2O (R04738, EC 4.2.1.17). Catalysed by enoyl-CoA hydratase/3-hydroxyacyl-CoA dehydrogenase: MICPUCDRAFT_45151.
3) (S)-3-Hydroxyhexadecanoyl-CoA <=> 3-Oxopalmitoyl-CoA. (S)-3-Hydroxyhexadecanoyl-CoA + NAD+ <=> 3-Oxopalmitoyl-CoA + NADH + H+ (R04737, EC 1.1.1.211, 1.1.1.35). Catalysed by enoyl-CoA hydratase/3-hydroxyacyl-CoA dehydrogenase: MICPUCDRAFT_45151.
4) 3-Oxopalmitoyl-CoA <=> Tetradecanoyl-CoA + Acetyl-CoA. Tetradecanoyl-CoA + Acetyl-CoA <=> CoA + 3-Oxopalmitoyl-CoA (R03991, EC 2.3.1.16). Catalysed by acetyl-CoA acyltransferase 1: MICPUCDRAFT_44754.
5) Tetradecanoyl-CoA => trans-Tetradec-2-enoyl-CoA. Tetradecanoyl-CoA + FAD <=> trans-Tetradec-2-enoyl-CoA + FADH2 (R03990, EC 1.3.3.6, 1.3.8.7). Catalysed by acyl-CoA oxidase: MICPUCDRAFT_31340, MICPUCDRAFT_50689; acyl-CoA dehydrogenase: MICPUCDRAFT_55837, MICPUCDRAFT_70897.
6) trans-Tetradec-2-enoyl-CoA <=> (S)-3-Hydroxytetradecanoyl-CoA. (S)-3-Hydroxytetradecanoyl-CoA <=> trans-Tetradec-2-enoyl-CoA + H2O (R04740, EC 4.2.1.17). Catalysed by enoyl-CoA hydratase/3-hydroxyacyl-CoA dehydrogenase: MICPUCDRAFT_45151.
7) (S)-3-Hydroxytetradecanoyl-CoA <=> 3-Oxotetradecanoyl-CoA. (S)-3-Hydroxytetradecanoyl-CoA + NAD+ <=> 3-Oxotetradecanoyl-CoA + NADH (R04739, EC 1.1.1.211, 1.1.1.35). Catalysed by enoyl-CoA hydratase/3-hydroxyacyl-CoA dehydrogenase: MICPUCDRAFT_45151.
8) 3-Oxotetradecanoyl-CoA <=> Lauroyl-CoA + Acetyl-CoA. Lauroyl-CoA + Acetyl-CoA <=> CoA + 3-Oxotetradecanoyl-CoA (R03858, EC 2.3.1.16). Catalysed by acetyl-CoA acyltransferase 1: MICPUCDRAFT_44754.
9) Lauroyl-CoA => 2-trans-Dodecenoyl-CoA. Lauroyl-CoA + FAD <=> 2-trans-Dodecenoyl-CoA + FADH2 (R03857, EC 1.3.3.6, 1.3.8.7). Catalysed by acyl-CoA oxidase: MICPUCDRAFT_31340, MICPUCDRAFT_50689; acyl-CoA dehydrogenase: MICPUCDRAFT_55837, MICPUCDRAFT_70897.
10) 2-trans-Dodecenoyl-CoA <=> (S)-3-Hydroxydodecanoyl-CoA. (S)-3-Hydroxydodecanoyl-CoA <=> 2-trans-Dodecenoyl-CoA + H2O (R04170, EC 4.2.1.17). Catalysed by enoyl-CoA hydratase/3-hydroxyacyl-CoA dehydrogenase: MICPUCDRAFT_45151.
11) (S)-3-Hydroxydodecanoyl-CoA <=> 3-Oxododecanoyl-CoA. (S)-3-Hydroxydodecanoyl-CoA + NAD+ <=> 3-Oxododecanoyl-CoA + NADH + H+ (R04741, EC 1.1.1.211, 1.1.1.35). Catalysed by enoyl-CoA hydratase/3-hydroxyacyl-CoA dehydrogenase: MICPUCDRAFT_45151.
12) 3-Oxododecanoyl-CoA <=> Decanoyl-CoA + Acetyl-CoA. Decanoyl-CoA + Acetyl-CoA <=> CoA + 3-Oxododecanoyl-CoA (R04742, EC 2.3.1.16). Catalysed by acetyl-CoA acyltransferase 1: MICPUCDRAFT_44754.
13) Decanoyl-CoA => trans-Dec-2-enoyl-CoA. Decanoyl-CoA + FAD <=> trans-Dec-2-enoyl-CoA + FADH2 (R04754, EC 1.3.3.6, 1.3.8.7). Catalysed by acyl-CoA oxidase: MICPUCDRAFT_31340, MICPUCDRAFT_50689; acyl-CoA dehydrogenase: MICPUCDRAFT_55837, MICPUCDRAFT_70897.
14) trans-Dec-2-enoyl-CoA <=> (S)-Hydroxydecanoyl-CoA. (S)-Hydroxydecanoyl-CoA <=> trans-Dec-2-enoyl-CoA + H2O (R04744, EC 4.2.1.17). Catalysed by enoyl-CoA hydratase/3-hydroxyacyl-CoA dehydrogenase: MICPUCDRAFT_45151.
15) (S)-Hydroxydecanoyl-CoA <=> 3-Oxodecanoyl-CoA. (S)-Hydroxydecanoyl-CoA + NAD+ <=> 3-Oxodecanoyl-CoA + NADH + H+ (R04743, EC 1.1.1.211, 1.1.1.35). Catalysed by enoyl-CoA hydratase/3-hydroxyacyl-CoA dehydrogenase: MICPUCDRAFT_45151.
16) 3-Oxodecanoyl-CoA <=> Octanoyl-CoA + Acetyl-CoA. Octanoyl-CoA + Acetyl-CoA <=> CoA + 3-Oxodecanoyl-CoA (R03778, EC 2.3.1.16). Catalysed by acetyl-CoA acyltransferase 1: MICPUCDRAFT_44754.
17) Octanoyl-CoA => trans-Oct-2-enoyl-CoA. Octanoyl-CoA + FAD <=> trans-Oct-2-enoyl-CoA + FADH2 (R03777, EC 1.3.3.6, 1.3.8.7). Catalysed by acyl-CoA oxidase: MICPUCDRAFT_31340, MICPUCDRAFT_50689; acyl-CoA dehydrogenase: MICPUCDRAFT_55837, MICPUCDRAFT_70897.
18) trans-Oct-2-enoyl-CoA <=> (S)-3-Hydroxyoctanoyl-CoA. (S)-3-Hydroxyoctanoyl-CoA <=> trans-Oct-2-enoyl-CoA + H2O (R04746, EC 4.2.1.17). Catalysed by enoyl-CoA hydratase/3-hydroxyacyl-CoA dehydrogenase: MICPUCDRAFT_45151.
19) (S)-3-Hydroxyoctanoyl-CoA <=> 3-Oxooctanoyl-CoA. (S)-3-Hydroxyoctanoyl-CoA + NAD+ <=> 3-Oxooctanoyl-CoA + NADH + H+ (R04745, EC 1.1.1.211, 1.1.1.35). Catalysed by enoyl-CoA hydratase/3-hydroxyacyl-CoA dehydrogenase: MICPUCDRAFT_45151.
20) 3-Oxooctanoyl-CoA <=> Hexanoyl-CoA + Acetyl-CoA. Hexanoyl-CoA + Acetyl-CoA <=> CoA + 3-Oxooctanoyl-CoA (R04747, EC 2.3.1.16). Catalysed by acetyl-CoA acyltransferase 1: MICPUCDRAFT_44754.
21) Hexanoyl-CoA => trans-Hex-2-enoyl-CoA. Hexanoyl-CoA + FAD <=> trans-Hex-2-enoyl-CoA + FADH2 (R04751, EC 1.3.3.6, 1.3.8.7). Catalysed by acyl-CoA oxidase: MICPUCDRAFT_31340, MICPUCDRAFT_50689; acyl-CoA dehydrogenase: MICPUCDRAFT_55837, MICPUCDRAFT_70897.
22) trans-Hex-2-enoyl-CoA <=> (S)-Hydroxyhexanoyl-CoA. (S)-Hydroxyhexanoyl-CoA <=> trans-Hex-2-enoyl-CoA + H2O (R04749, EC 4.2.1.17). Catalysed by enoyl-CoA hydratase/3-hydroxyacyl-CoA dehydrogenase: MICPUCDRAFT_45151.
23) (S)-Hydroxyhexanoyl-CoA <=> 3-Oxohexanoyl-CoA. (S)-Hydroxyhexanoyl-CoA + NAD+ <=> 3-Oxohexanoyl-CoA + NADH + H+ (R04748, EC 1.1.1.211, 1.1.1.35). Catalysed by enoyl-CoA hydratase/3-hydroxyacyl-CoA dehydrogenase: MICPUCDRAFT_45151.
24) 3-Oxohexanoyl-CoA <=> Butanoyl-CoA + Acetyl-CoA. Acetyl-CoA + Butanoyl-CoA <=> CoA + 3-Oxohexanoyl-CoA (R01177, EC 2.3.1.16). Catalysed by acetyl-CoA acyltransferase 1: MICPUCDRAFT_44754.
25) Butanoyl-CoA => Crotonoyl-CoA. Butanoyl-CoA + FAD <=> FADH2 + Crotonoyl-CoA (R01175, EC 1.3.3.6, 1.3.8.7). Catalysed by acyl-CoA oxidase: MICPUCDRAFT_31340, MICPUCDRAFT_50689; acyl-CoA dehydrogenase: MICPUCDRAFT_55837, MICPUCDRAFT_70897.
26) Crotonoyl-CoA <=> (S)-3-Hydroxybutanoyl-CoA. (S)-3-Hydroxybutanoyl-CoA <=> Crotonoyl-CoA + H2O (R03026, EC 4.2.1.17). Catalysed by enoyl-CoA hydratase/3-hydroxyacyl-CoA dehydrogenase: MICPUCDRAFT_45151.
27) (S)-3-Hydroxybutanoyl-CoA <=> Acetoacetyl-CoA. (S)-3-Hydroxybutanoyl-CoA + NAD+ <=> Acetoacetyl-CoA + NADH + H+ (R01975, EC 1.1.1.35). Catalysed by enoyl-CoA hydratase/3-hydroxyacyl-CoA dehydrogenase: MICPUCDRAFT_45151.
28) Acetoacetyl-CoA <=> Acetyl-CoA. 2 Acetyl-CoA <=> CoA + Acetoacetyl-CoA (R00238, EC 2.3.1.16). Catalysed by acetyl-CoA acyltransferase 1: MICPUCDRAFT_44754.

Further reactions
- Hexadecanoic acid <=> Palmitoyl-CoA. ATP + Hexadecanoic acid + CoA <=> AMP + Palmitoyl-CoA + Diphosphate (R01280, EC 6.2.1.3). Catalysed by long-chain-fatty-acid---CoA ligase: MICPUCDRAFT_46244; long-chain-fatty-acid---CoA ligase: MICPUCDRAFT_28137.
- cis,cis-3,6-Dodecadienoyl-CoA <=> trans,cis-Lauro-2,6-dienoyl-CoA (R04756, EC 5.3.3.8). Catalysed by Delta3-Delta2-enoyl-CoA isomerase: MICPUCDRAFT_57324.
- Primary alcohol <=> Aldehyde. Primary alcohol + NAD+ <=> Aldehyde + NADH + H+ (R00623, EC 1.1.1.1). Catalysed by S-(hydroxymethyl)glutathione dehydrogenase / alcohol dehydrogenase: MICPUCDRAFT_56831, MICPUCDRAFT_58498.
- Aldehyde <=> Fatty acid. Aldehyde + NAD+ + H2O <=> Fatty acid + NADH + H+ (R00631, EC 1.2.1.3). Catalysed by aldehyde dehydrogenase (NAD+): MICPUCDRAFT_21368, MICPUCDRAFT_55745.

Modules complete in this genome
- beta-Oxidation, acyl-CoA synthesis (M00086)
- beta-Oxidation (M00087)
